Phospholipid metabolism in Terrisporobacter othiniensis

Class: Lipid metabolism. Proteins placed by automatic annotation (unreviewed entries).

Member: acyl phosphate:glycerol-3-phosphate acyltransferase (EC 2.3.1.275). Genes: plsY (QX51_05385, A0A0B3VMA9)
  an acyl phosphate + sn-glycerol 3-phosphate = a 1-acyl-sn-glycero-3-phosphate + phosphate [RHEA:34075]
Member: phosphate acyltransferase (EC 2.3.1.274). Genes: plsX (QX51_09400, A0A0B3VKF1)
  a fatty acyl-[ACP] + phosphate = an acyl phosphate + holo-[ACP] [RHEA:42292]
